CTP biosynthesis via de novo pathway in Herbaspirillum aquaticum

Class: Pyrimidine metabolism. Proteins placed by automatic annotation (unreviewed entries).

Sub-pathway: UDP from UMP (UMPK route)
Step 1 of 1: UMP kinase (EC 2.7.4.22). Genes: pyrH (CEJ45_03680, A0A225SYK7)
  UMP + ATP = UDP + ADP [RHEA:24400]

Sub-pathway: CTP from UDP
Step 2 of 2: CTP synthase (glutamine hydrolyzing) (EC 6.3.4.2). Genes: pyrG (CEJ45_01595, A0A225T0S9)
  UTP + L-glutamine + ATP + H2O = CTP + L-glutamate + ADP + phosphate + 2 H(+) [RHEA:26426]
  UTP + NH4(+) + ATP = CTP + ADP + phosphate + 2 H(+) [RHEA:16597]
  L-glutamine + H2O = L-glutamate + NH4(+) [RHEA:15889]
